UMP biosynthesis via de novo pathway in Candidatus Filomicrobium marinum

Class: Pyrimidine metabolism. Proteins placed by automatic annotation (unreviewed entries).

Sub-pathway: (S)-dihydroorotate from bicarbonate
Step 1 of 3: carbamoyl-phosphate synthase (glutamine-hydrolyzing) (EC 6.3.5.5); glutaminase (EC 3.5.1.2). Genes: carA (YBN1229_v1_3052, A0A0D6JI04)
  hydrogencarbonate + L-glutamine + 2 ATP + H2O = carbamoyl phosphate + L-glutamate + 2 ADP + phosphate + 2 H(+) [RHEA:18633]
  L-glutamine + H2O = L-glutamate + NH4(+) [RHEA:15889]
Step 1 of 3: carbamoyl-phosphate synthase (glutamine-hydrolyzing) (EC 6.3.5.5); carbamoyl-phosphate synthase (ammonia) (EC 6.3.4.16). Genes: carB (YBN1229_v1_3055, A0A0D6JIT8)
  hydrogencarbonate + L-glutamine + 2 ATP + H2O = carbamoyl phosphate + L-glutamate + 2 ADP + phosphate + 2 H(+) [RHEA:18633]
  hydrogencarbonate + NH4(+) + 2 ATP = carbamoyl phosphate + 2 ADP + phosphate + 2 H(+) [RHEA:18029]
Step 2 of 3: aspartate carbamoyltransferase (EC 2.1.3.2). Genes: pyrB (YBN1229_v1_0357, A0A0D6JAC0)
  carbamoyl phosphate + L-aspartate = N-carbamoyl-L-aspartate + phosphate + H(+) [RHEA:20013]

Sub-pathway: orotate from (S)-dihydroorotate (quinone route)
Step 1 of 1: dihydroorotate dehydrogenase (quinone) (EC 1.3.5.2). Genes: pyrD (YBN1229_v1_1799, A0A0D6JEP0)
  (S)-dihydroorotate + a quinone = orotate + a quinol [RHEA:30187]

Sub-pathway: UMP from orotate
Step 1 of 2: orotate phosphoribosyltransferase (EC 2.4.2.10). Genes: pyrE (YBN1229_v1_1200, A0A0D6JCZ9)
  orotidine 5'-phosphate + diphosphate = orotate + 5-phospho-alpha-D-ribose 1-diphosphate [RHEA:10380]
Step 2 of 2: orotidine-5'-phosphate decarboxylase (EC 4.1.1.23). Genes: pyrF (YBN1229_v1_0927, A0A0D6JBY6)
  orotidine 5'-phosphate + H(+) = UMP + CO2 [RHEA:11596]
